Acarbose and validamycin biosynthesis - Mycolicibacterium goodii
KEGG pathway mgo00525
Organism: Mycolicibacterium goodii (Prokaryotes > Bacteria > Actinomycetota > Mycolicibacterium)
Derived from the reference map by orthology, which does not show that the pathway is active here.
Class: Metabolism > Biosynthesis of other secondary metabolites

Reactions
* D-Glucose 1-phosphate => dTDP-glucose. dTTP + D-Glucose 1-phosphate <=> Diphosphate + dTDP-glucose (R02328, EC 2.7.7.24). Catalysed by glucose-1-phosphate thymidylyltransferase: AFA91_08870, AFA91_10875.
* dTDP-glucose => dTDP-4-oxo-6-deoxy-D-glucose. dTDP-glucose <=> dTDP-4-oxo-6-deoxy-D-glucose + H2O (R06513, EC 4.2.1.46). Catalysed by dTDP-glucose 4,6-dehydratase: AFA91_30090, AFA91_31340.

Compounds on the reference map, across all species
D-Glucose 1-phosphate; dTDP-glucose; dTDP-4-amino-4,6-dideoxy-D-glucose; Acarbose; dTDP-4-oxo-6-deoxy-D-glucose; Validamycin A; 2-epi-5-epi-Valiolone; 2-epi-5-epi-Valiolone 7-phosphate; 5-epi-Valiolone 7-phosphate; 5-epi-Valiolone; 2-Keto-5-epi-valiolone; Valienone; Valienone 7-phosphate; Salbostatin; Cetoniacytone A; Validoxylamine A; alpha-D-Sedoheptulopyranose 7-phosphate; Acarbose 7IV-phosphate; 5-epi-Valiolol 7-phosphate; 1-epi-Valienol 7-phosphate; 1,7-Diphospho-1-epi-valienol; NDP-1-epi-valienol 7-phosphate; dTDP-acarviose-7-phosphate; 1-epi-Valienol 1-phosphate; NDP-1-epi-valienol; Salbostatin 6'-phosphate; Validamine 7-phosphate; Validone 7-phosphate; Validoxylamine A 7'-phosphate; 2-Amino-5-epi-valiolone; 2-Aminovalienone; Cetoniacytone B; Validamycin B; Valienol 1-phosphate; GDP-valienol; Valienol 7-phosphate

Related pathways
* Pentose phosphate pathway; Amino sugar and nucleotide sugar metabolism
